Pathway: Glycerophospholipid metabolism - Dendronephthya gigantea (soft corals)
KEGG pathway dgt00564
Organism: Dendronephthya gigantea (soft corals) (Eukaryotes > Animals > other Eumetazoa > Cnidarians)
The steps and any description are KEGG's general ones. This genome's genes are matched to them by orthology.
Class: Metabolism > Lipid metabolism

Phosphatidylcholine (PC) biosynthesis, choline => PC (module M00090, complete in this genome)
1. Choline => Choline phosphate. ATP + Choline <=> ADP + Choline phosphate (R01021, EC 2.7.1.32). Catalysed by choline/ethanolamine kinase: 114533224.
2. Choline phosphate => CDP-choline. CTP + Choline phosphate <=> Diphosphate + CDP-choline (R01890, EC 2.7.7.15). Catalysed by choline-phosphate cytidylyltransferase: 114527243.
3. CDP-choline => Phosphatidylcholine. CDP-choline + 1,2-Diacyl-sn-glycerol <=> CMP + Phosphatidylcholine (R01321, EC 2.7.8.2). Catalysed by diacylglycerol cholinephosphotransferase: 114539411, 114542109.

Phosphatidylethanolamine (PE) biosynthesis, ethanolamine => PE (module M00092, complete in this genome)
1. Ethanolamine => Ethanolamine phosphate. ATP + Ethanolamine <=> ADP + Ethanolamine phosphate (R01468, EC 2.7.1.82). Catalysed by ethanolamine kinase: 114534855, 114534882, 114541348; choline/ethanolamine kinase: 114533224.
2. Ethanolamine phosphate => CDP-ethanolamine. CTP + Ethanolamine phosphate <=> Diphosphate + CDP-ethanolamine (R02038, EC 2.7.7.14). Catalysed by ethanolamine-phosphate cytidylyltransferase: 114520713, 114520745, 114537186.
3. CDP-ethanolamine => Phosphatidylethanolamine. CDP-ethanolamine + 1,2-Diacyl-sn-glycerol <=> CMP + Phosphatidylethanolamine (R02057, EC 2.7.8.1). Catalysed by ethanolaminephosphotransferase: 114529987.

Phosphatidylethanolamine (PE) biosynthesis, PA => PS => PE (module M00093, partly present)
1. Phosphatidate => CDP-diacylglycerol. CTP + Phosphatidate <=> Diphosphate + CDP-diacylglycerol (R01799, EC 2.7.7.41). Catalysed by phosphatidate cytidylyltransferase: 114523111.
2. CDP-diacylglycerol => Phosphatidylserine. Reaction R01800. No gene is listed for this step.
3. Phosphatidylserine => Phosphatidylethanolamine. Phosphatidylserine <=> Phosphatidylethanolamine + CO2 (R02055, EC 4.1.1.65). Catalysed by phosphatidylserine decarboxylase: 114515572, 114515581, 114523851, 114525059, 114525098, 114525099, 114525184, 114525185, 114539401, 114539402, 114540879, 114541024, 114541042.

Further reactions
- Phosphatidylcholine => Phosphatidate. Phosphatidylcholine + H2O <=> Phosphatidate + Choline (R01310, EC 3.1.4.4). Catalysed by phospholipase D1/2: 114521076, 114525231, 114525232, 114532801; phospholipase D3/4: 114526428.
- Phosphatidate => 1,2-Diacyl-sn-glycerol. Phosphatidate + H2O <=> 1,2-Diacyl-sn-glycerol + Orthophosphate (R02239, EC 3.1.3.4). Catalysed by phospholipid phosphatase: 114517111; phosphatidate phosphatase LPIN: 114528431.
- 1,2-Diacyl-sn-glycerol => Phosphatidate. ATP + 1,2-Diacyl-sn-glycerol <=> ADP + Phosphatidate (R02240, EC 2.7.1.107). Catalysed by diacylglycerol kinase (ATP): 114520887, 114524656, 114528413, 114529038, 114534450.
- Phosphatidylcholine => 1-Acyl-sn-glycero-3-phosphocholine. Phosphatidylcholine + H2O <=> 1-Acyl-sn-glycero-3-phosphocholine + Fatty acid (R01315, EC 3.1.1.4). Catalysed by secretory phospholipase A2: 114524929, 114525328, 114526999, 114527814, 114528186, 114528225, 114528226, 114528227, 114529513, 114534545, 114537746, 114541132; phospholipase B1, membrane-associated: 114527633, 114540607; cytosolic phospholipase A2: 114521854, 114521892, 114522191, 114523950, 114524127, 114524129.
- 1-Acyl-sn-glycero-3-phosphocholine => Phosphatidylcholine. Acyl-CoA + 1-Acyl-sn-glycero-3-phosphocholine <=> CoA + Phosphatidylcholine (R01318, EC 2.3.1.23). Catalysed by lysophospholipid acyltransferase 5: 114518273.
- 1-Acyl-sn-glycero-3-phosphocholine => sn-Glycero-3-phosphocholine. 1-Acyl-sn-glycero-3-phosphocholine + H2O <=> sn-Glycero-3-phosphocholine + Fatty acid (R02746, EC 3.1.1.5). Catalysed by lysophospholipase III: 114532641; phospholipase B1, membrane-associated: 114527633, 114540607; lysophospholipid hydrolase: 114518828.
- sn-Glycero-3-phosphocholine => sn-Glycerol 3-phosphate + Choline. sn-Glycero-3-phosphocholine + H2O <=> Choline + sn-Glycerol 3-phosphate (R01030, EC 3.1.4.2). Catalysed by glycerophosphocholine phosphodiesterase GPCPD1: 114519105.
- sn-Glycerol 3-phosphate <=> Glycerone phosphate. sn-Glycerol 3-phosphate + NAD+ <=> Glycerone phosphate + NADH + H+ (R00842, EC 1.1.1.8). Catalysed by glycerol-3-phosphate dehydrogenase (NAD+): 114531242, 114532015.
- Glycerone phosphate => Acylglycerone phosphate. Acyl-CoA + Glycerone phosphate <=> CoA + Acylglycerone phosphate (R01013, EC 2.3.1.42). Catalysed by glyceronephosphate O-acyltransferase: 114520233.
- 1-Acyl-sn-glycerol 3-phosphate => Phosphatidate. Phosphatidate + CoA <=> 1-Acyl-sn-glycerol 3-phosphate + Acyl-CoA (R02241, EC 2.3.1.51). Catalysed by lysocardiolipin and lysophospholipid acyltransferase: 114520192; lysophospholipid acyltransferase 1/2: 114528529; lysophosphatidic acid acyltransferase / lysophosphatidylinositol acyltransferase: 114535999; lysophosphatidiate acyltransferase: 114525378.
- sn-Glycerol 3-phosphate <=> Glycerone phosphate. sn-Glycerol 3-phosphate + FAD <=> Glycerone phosphate + FADH2 (R00848, EC 1.1.5.3). Catalysed by glycerol-3-phosphate dehydrogenase: 114525670, 114541818.
- sn-Glycerol 3-phosphate => 1-Acyl-sn-glycerol 3-phosphate. sn-Glycerol 3-phosphate + Acyl-CoA <=> 1-Acyl-sn-glycerol 3-phosphate + CoA (R00851, EC 2.3.1.15). Catalysed by glycerol-3-phosphate O-acyltransferase 1/2: 114516022; glycerol-3-phosphate O-acyltransferase 3/4: 114516336, 114541240, 114543607.
- Phosphatidylcholine => Phosphatidylserine. Phosphatidylcholine + L-Serine <=> Phosphatidylserine + Choline (R07377). Catalysed by phosphatidylserine synthase 1: 114527648.
- 2-Acyl-sn-glycero-3-phosphocholine => sn-Glycero-3-phosphocholine. 2-Acyl-sn-glycero-3-phosphocholine + H2O <=> sn-Glycero-3-phosphocholine + Fatty acid (R02747, EC 3.1.1.5). Catalysed by lysophospholipase II: 114525305; phospholipase B1, membrane-associated: 114527633, 114540607; lysophospholipid hydrolase: 114518828.
- Phosphatidylethanolamine => Phosphatidate. Phosphatidylethanolamine + H2O <=> Ethanolamine + Phosphatidate (R02051, EC 3.1.4.4). Catalysed by phospholipase D1/2: 114521076, 114525231, 114525232, 114532801; phospholipase D3/4: 114526428.
- Phosphatidylethanolamine => Ethanolamine phosphate + 1,2-Diacyl-sn-glycerol. Phosphatidylethanolamine + H2O <=> 1,2-Diacyl-sn-glycerol + Ethanolamine phosphate (R02052, EC 3.1.4.62). Catalysed by ceramide phosphoethanolamine synthase / phosphatidylethanolamine phospholipase C: 114531802.
- Ethanolamine phosphate => Acetaldehyde. Ethanolamine phosphate + H2O <=> Acetaldehyde + Ammonia + Orthophosphate (R00748, EC 4.2.3.2). Catalysed by ethanolamine-phosphate phospho-lyase: 114537750, 114537751, 114537944.
- Ethanolamine phosphate => N-Methylethanolamine phosphate. S-Adenosyl-L-methionine + Ethanolamine phosphate <=> S-Adenosyl-L-homocysteine + N-Methylethanolamine phosphate (R02037, EC 2.1.1.103). Catalysed by phosphoethanolamine N-methyltransferase: 114516779, 114520320.
- N-Methylethanolamine phosphate => Phosphodimethylethanolamine. S-Adenosyl-L-methionine + N-Methylethanolamine phosphate <=> S-Adenosyl-L-homocysteine + Phosphodimethylethanolamine (R06868, EC 2.1.1.103). Catalysed by phosphoethanolamine N-methyltransferase: 114516779, 114520320.
- Phosphodimethylethanolamine => Choline phosphate. S-Adenosyl-L-methionine + Phosphodimethylethanolamine <=> S-Adenosyl-L-homocysteine + Choline phosphate (R06869, EC 2.1.1.103). Catalysed by phosphoethanolamine N-methyltransferase: 114516779, 114520320.
- Phosphatidylethanolamine => 1-Acyl-sn-glycero-3-phosphoethanolamine. Phosphatidylethanolamine + H2O <=> 1-Acyl-sn-glycero-3-phosphoethanolamine + Fatty acid (R02053, EC 3.1.1.4). Catalysed by secretory phospholipase A2: 114524929, 114525328, 114526999, 114527814, 114528186, 114528225, 114528226, 114528227, 114529513, 114534545, 114537746, 114541132; phospholipase B1, membrane-associated: 114527633, 114540607; cytosolic phospholipase A2: 114521854, 114521892, 114522191, 114523950, 114524127, 114524129.
- 1-Acyl-sn-glycero-3-phosphoethanolamine => sn-Glycero-3-phosphoethanolamine. 1-Acyl-sn-glycero-3-phosphoethanolamine + H2O <=> Fatty acid + sn-Glycero-3-phosphoethanolamine (R03416, EC 3.1.1.5). Catalysed by phospholipase B1, membrane-associated: 114527633, 114540607; lysophospholipid hydrolase: 114518828.
- sn-Glycero-3-phosphoethanolamine => Ethanolamine + sn-Glycerol 3-phosphate. sn-Glycero-3-phosphoethanolamine + H2O <=> Ethanolamine + sn-Glycerol 3-phosphate (R01470, EC 3.1.4.2). Catalysed by glycerophosphocholine phosphodiesterase GPCPD1: 114519105.
- 1-Acyl-sn-glycero-3-phosphoethanolamine => Phosphatidylethanolamine. Phosphatidylethanolamine + CoA <=> 1-Acyl-sn-glycero-3-phosphoethanolamine + Acyl-CoA (R04480, EC 2.3.1.23). Catalysed by lysophospholipid acyltransferase 5: 114518273; lysophospholipid acyltransferase 1/2: 114528529.
- 2-Acyl-sn-glycero-3-phosphoethanolamine => sn-Glycero-3-phosphoethanolamine. 2-Acyl-sn-glycero-3-phosphoethanolamine + H2O <=> Fatty acid + sn-Glycero-3-phosphoethanolamine (R03417, EC 3.1.1.5). Catalysed by lysophospholipase II: 114525305; phospholipase B1, membrane-associated: 114527633, 114540607; lysophospholipid hydrolase: 114518828.
- CDP-diacylglycerol => Phosphatidylglycerophosphate. CDP-diacylglycerol + sn-Glycerol 3-phosphate <=> CMP + Phosphatidylglycerophosphate (R01801, EC 2.7.8.5). Catalysed by CDP-diacylglycerol---glycerol-3-phosphate 3-phosphatidyltransferase: 114520445.
- CDP-diacylglycerol + Phosphatidylglycerol => Cardiolipin. Phosphatidylglycerol + CDP-diacylglycerol <=> Cardiolipin + CMP (R02030, EC 2.7.8.41). Catalysed by cardiolipin synthase (CMP-forming): 114532535.
- Monolysocardiolipin => Cardiolipin. Acyl-CoA + Monolysocardiolipin <=> CoA + Cardiolipin (R09037, EC 2.3.1.-). Catalysed by monolysocardiolipin acyltransferase: 114537617; lysocardiolipin and lysophospholipid acyltransferase: 114520192.
- CDP-diacylglycerol => 1-Phosphatidyl-D-myo-inositol. CDP-diacylglycerol + myo-Inositol <=> CMP + 1-Phosphatidyl-D-myo-inositol (R01802, EC 2.7.8.11). Catalysed by CDP-diacylglycerol--inositol 3-phosphatidyltransferase: 114523953, 114523995, 114532981, 114533031.
- 1-Acylglycerophosphoinositol => 1-Phosphatidyl-D-myo-inositol. Acyl-CoA + 1-Acylglycerophosphoinositol <=> CoA + 1-Phosphatidyl-D-myo-inositol (R09034, EC 2.3.1.-). Catalysed by lysocardiolipin and lysophospholipid acyltransferase: 114520192; lysophospholipid acyltransferase 7: 114519533, 114528141; lysophosphatidic acid acyltransferase / lysophosphatidylinositol acyltransferase: 114535999.
- 1-Acyl-sn-glycero-3-phosphoserine => Phosphatidylserine. Acyl-CoA + 1-Acyl-sn-glycero-3-phosphoserine <=> CoA + Phosphatidylserine (R09035, EC 2.3.1.-). Catalysed by lysophospholipid acyltransferase 5: 114518273; lysophospholipid acyltransferase 1/2: 114528529.
- 1-Acyl-sn-glycero-3-phosphoglycerol => Phosphatidylglycerol. Acyl-CoA + 1-Acyl-sn-glycero-3-phosphoglycerol <=> CoA + Phosphatidylglycerol (R09036, EC 2.3.1.-). Catalysed by lysocardiolipin and lysophospholipid acyltransferase: 114520192.

Modules complete in this genome
- Phosphatidylcholine (PC) biosynthesis, choline => PC (M00090)
- Phosphatidylethanolamine (PE) biosynthesis, ethanolamine => PE (M00092)
